D-alanine biosynthesis in Eubacterium oxidoreducens

Class: Amino-acid biosynthesis. Proteins placed by automatic annotation (unreviewed entries).

Sub-pathway: D-alanine from L-alanine
Step 1 of 1: alanine racemase (EC 5.1.1.1). Genes: SAMN02910417_01797 (A0A1G6BTG7)
  L-alanine = D-alanine [RHEA:20249]
